One subsystem of AGORA2 Staphylococcus pasteuri BAB3, a genome-scale metabolic model of Staphylococcus pasteuri BAB3, version 2.01: 6 reactions and 6 genes.

reaction | equation | compartment | EC | gene rule | PMID
Dimethylallyltranstransferase | Dimethylallyl diphosphate + Isopentenyl diphosphate -> Geranyl diphosphate + Diphosphate | cytosol | 2.5.1.1 | unknown genes and Staphylococcus_pasteuri_BAB3__.RAST.CDS.1107 | -
Geranyltranstransferase | Geranyl diphosphate + Isopentenyl diphosphate -> Farnesyl diphosphate + Diphosphate | cytosol | 2.5.1.10 | unknown genes and Staphylococcus_pasteuri_BAB3__.RAST.CDS.1107 | -
farnesyl-diphosphate:farnesyl-diphosphate farnesyltransferase (4,4-diapophytoene forming) | 2 Farnesyl diphosphate -> Dehydrosqualene + 2 Diphosphate | cytosol | - | Staphylococcus_pasteuri_BAB3__.RAST.CDS.113 or Staphylococcus_pasteuri_BAB3__.RAST.CDS.1655 | -
Farnesyltranstransferase | Farnesyl diphosphate + Isopentenyl diphosphate -> 2-trans,6-trans,10-trans-geranylgeranyl diphosphate(3-) + Diphosphate | cytosol | 2.5.1.29 | Staphylococcus_pasteuri_BAB3__.RAST.CDS.1063 or Staphylococcus_pasteuri_BAB3__.RAST.CDS.1065 | -
Farnesyltranstransferase (Trans, Trans, Cis-Geranylgeranyl Diphosphate-Generating) | Farnesyl diphosphate + Isopentenyl diphosphate -> Diphosphate + trans,trans,cis-Geranylgeranyl diphosphate | cytosol | 2.5.1.- | Staphylococcus_pasteuri_BAB3__.RAST.CDS.859 | -
(R)-Mevalonate:NADP+ Oxidoreductase (Coa Acylating) | CoA + (R)-mevalonate + 2 NADP+ <-> 2 H+ + Hydroxymethylglutaryl-CoA + 2 NADPH | cytosol | 1.1.1.34 | - | -

Genes: Staphylococcus_pasteuri_BAB3__.RAST.CDS.1107, Staphylococcus_pasteuri_BAB3__.RAST.CDS.113, Staphylococcus_pasteuri_BAB3__.RAST.CDS.1655, Staphylococcus_pasteuri_BAB3__.RAST.CDS.1063, Staphylococcus_pasteuri_BAB3__.RAST.CDS.1065, Staphylococcus_pasteuri_BAB3__.RAST.CDS.859

Subsystem: Cholesterol metabolism